Glycolysis in Thalassoglobus neptunius

Class: Carbohydrate degradation. Proteins placed by automatic annotation (unreviewed entries).

Sub-pathway: D-glyceraldehyde 3-phosphate and glycerone phosphate from D-glucose
Step 2 of 4: glucose-6-phosphate isomerase (EC 5.3.1.9). Genes: pgi (KOR42_13680, A0A5C5X517)
  alpha-D-glucose 6-phosphate = beta-D-fructose 6-phosphate [RHEA:11816]
Step 3 of 4: diphosphate--fructose-6-phosphate 1-phosphotransferase (EC 2.7.1.90). Genes: pfkA1 (KOR42_32330, A0A5C5WMW0), pfkA (KOR42_13820, A0A5C5X6X3)
  beta-D-fructose 6-phosphate + diphosphate = beta-D-fructose 1,6-bisphosphate + phosphate + H(+) [RHEA:13613]
Step 4 of 4: fructose-bisphosphate aldolase (EC 4.1.2.13). Genes: fba (KOR42_13770, A0A5C5X5H7)
  beta-D-fructose 1,6-bisphosphate = D-glyceraldehyde 3-phosphate + dihydroxyacetone phosphate [RHEA:14729]

Sub-pathway: D-glyceraldehyde 3-phosphate from glycerone phosphate
Step 1 of 1: triose-phosphate isomerase (EC 5.3.1.1). Genes: tpiA (KOR42_31020, A0A5C5WN44)
  D-glyceraldehyde 3-phosphate = dihydroxyacetone phosphate [RHEA:18585]

Sub-pathway: pyruvate from D-glyceraldehyde 3-phosphate
Step 2 of 5: phosphoglycerate kinase (EC 2.7.2.3). Genes: pgk (KOR42_31720, A0A5C5WP93)
  (2R)-3-phosphoglycerate + ATP = (2R)-3-phospho-glyceroyl phosphate + ADP [RHEA:14801]
Step 4 of 5: phosphopyruvate hydratase (EC 4.2.1.11). Genes: eno (KOR42_35570, A0A5C5WN50)
  (2R)-2-phosphoglycerate = phosphoenolpyruvate + H2O [RHEA:10164]
Step 5 of 5: pyruvate kinase (EC 2.7.1.40). Genes: pyk (KOR42_03570, A0A5C5X2E4)
  pyruvate + ATP = phosphoenolpyruvate + ADP + H(+) [RHEA:18157]
